Organism: Pan paniscus
Source: Rat Genome Database Pathway Ontology annotations
Evidence codes: ISO sequence orthology

Genes annotated directly (3):
- AGT (angiotensinogen): ISO PMID:21167013
- ITGA1 (integrin subunit alpha 1): ISO PMID:10536667
- LGALS2 (galectin 2): ISO PMID:15129282

Pathway: myocardial infarction pathway
Myocardial infarction, commonly known as heart attack, is a serious, sudden heart condition characterized by varying degrees of chest pain, weakness, sweating, nausea and vomiting, sometimes causing loss of consciousness. It occurs when parts of the heart muscle die because they are not supplied with enough blood.
Identifier: PW:0000299
Synonyms: heart attack pathway; myocardial infarct pathway
Parent terms: is a cardiovascular system disease pathway
